UDP-alpha-D-xylose biosynthesis in Monodelphis domestica

Class: Nucleotide-sugar biosynthesis. Proteins placed by automatic annotation (unreviewed entries).

Sub-pathway: UDP-alpha-D-xylose from UDP-alpha-D-glucuronate
Step 1 of 1: UDP-glucuronate decarboxylase (EC 4.1.1.35). Genes: UXS1 (F7G4Q7)
  UDP-alpha-D-glucuronate + H(+) = UDP-alpha-D-xylose + CO2 [RHEA:23916]
